A KEGG organism pathway
Organism: Halobacillus halophilus (Prokaryotes > Bacteria > Bacilli > Halobacillus)
The steps and any description are KEGG's general ones. This genome's genes are matched to them by orthology.

Reaction sequence 1:
(1) Sulfate <=> Adenylyl sulfate. ATP + Sulfate <=> Diphosphate + Adenylyl sulfate (R00529, EC 2.7.7.4). Catalysed by sulfate adenylyltransferase: sat1 (HBHAL_2676), sat2 (HBHAL_4420).
(2) Adenylyl sulfate => 3'-Phosphoadenylyl sulfate. ATP + Adenylyl sulfate <=> ADP + 3'-Phosphoadenylyl sulfate (R00509, EC 2.7.1.25). Catalysed by adenylylsulfate kinase: cysC1 (HBHAL_2677), cysC2 (HBHAL_4422).
(3) 3'-Phosphoadenylyl sulfate => Sulfite. Thioredoxin + 3'-Phosphoadenylyl sulfate <=> Thioredoxin disulfide + Sulfite + Adenosine 3',5'-bisphosphate (R02021, EC 1.8.4.8). Catalysed by phosphoadenosine phosphosulfate reductase: HBHAL_2675.
(4) Sulfite <=> Hydrogen sulfide. Hydrogen sulfide + 3 NADP+ + 3 H2O <=> Sulfite + 3 NADPH + 3 H+ (R00858, EC 1.8.1.2). Catalysed by sulfite reductase (NADPH) flavoprotein alpha-component: HBHAL_2682; sulfite reductase (NADPH) hemoprotein beta-component: HBHAL_2683.

Reaction sequence 2:
(1) L-Serine => O-Acetyl-L-serine. L-Serine + Acetyl-CoA <=> O-Acetyl-L-serine + CoA (R00586, EC 2.3.1.30). Catalysed by serine O-acetyltransferase: cysE (HBHAL_1108).
(2) O-Acetyl-L-serine + Hydrogen sulfide => L-Cysteine. O-Acetyl-L-serine + Hydrogen sulfide <=> L-Cysteine + Acetate (R00897, EC 2.5.1.47). Catalysed by cysteine synthase: cysK1 (HBHAL_1090), cysK2 (HBHAL_4822).

Further reactions:
3'-Phosphoadenylyl sulfate => Adenylyl sulfate. 3'-Phosphoadenylyl sulfate + H2O <=> Adenylyl sulfate + Orthophosphate (R00508, EC 3.1.3.7). Catalysed by 3'(2'), 5'-bisphosphate nucleotidase: cysQ (HBHAL_4421); bifunctional oligoribonuclease and PAP phosphatase NrnA: ytqI (HBHAL_3771).
O-Succinyl-L-homoserine + Hydrogen sulfide => Succinate + L-Homocysteine. O-Succinyl-L-homoserine + Hydrogen sulfide <=> L-Homocysteine + Succinate (R01288, EC 2.5.1.48). Catalysed by cystathionine gamma-synthase: metI (HBHAL_1693), metB2 (HBHAL_4915).
L-Homocysteine => Hydrogen sulfide. L-Homocysteine + H2O <=> Hydrogen sulfide + Ammonia + 2-Oxobutanoate (R01283, EC 4.4.1.2). Catalysed by cystathionine gamma-lyase / homocysteine desulfhydrase: mccB (HBHAL_2023).
L-Homoserine => O-Succinyl-L-homoserine. Succinyl-CoA + L-Homoserine <=> CoA + O-Succinyl-L-homoserine (R01777, EC 2.3.1.46). Catalysed by homoserine O-acetyltransferase/O-succinyltransferase: metX (HBHAL_4802).
Alkanesulfonate => Sulfite. Alkanesulfonate + Reduced FMN + Oxygen <=> Aldehyde + FMN + Sulfite + H2O (R07210, EC 1.14.14.5). Catalysed by FMN reductase: HBHAL_1341.
Methanesulfonic acid => Sulfite. Methanesulfonic acid + Reduced FMN + Oxygen <=> FMN + Sulfite + H2O + Formaldehyde (R10206, EC 1.14.14.34, 1.14.14.5). Catalysed by FMN reductase: HBHAL_1341.

Other genes on the map:
HBHAL_2028: ABC-type transport system extracellular binding protein (probable substrate sulfonate/nitrate/taurine) [K15553]
HBHAL_2027: ABC-type transport system permease protein (probable substrate sulfonate/nitrate/taurine) [K15554]
HBHAL_2026: ABC-type transport system ATP-binding protein (probable substrate sulfonate/nitrate/taurine) [K15555; EC 7.6.2.14]

Compounds on the reference map, across all species:
Acetate; Succinate; 3'-Phosphoadenylyl sulfate; Adenosine 3',5'-bisphosphate; Sulfate; L-Serine; Acetaldehyde; Sulfur; Sulfite; L-Cysteine; L-Homocysteine; Adenylyl sulfate; Taurine; L-Homoserine; Hydrogen sulfide; Thiosulfate; Methanethiol; Dimethyl sulfide; O-Acetyl-L-serine; O-Succinyl-L-homoserine; Trithionate; Tetrathionate; 2-(Methylthio)ethanesulfonate; S,S-Dimethyl-beta-propiothetin; 3-(Methylthio)propanoate; Dimethyl sulfone; Dimethyl sulfoxide; Methanesulfonic acid; Alkanesulfonate; Polysulfide; 3-(Methylthio)propanoyl-CoA; 3-(Methylthio)acryloyl-CoA

Name of this pathway: Sulfur metabolism - Halobacillus halophilus
KEGG pathway hhd00920
Class: Metabolism > Energy metabolism

Sulfur is an essential element for life and the metabolism of organic sulfur compounds plays an important role in the global sulfur cycle. Sulfur occurs in various oxidation states ranging from +6 in sulfate to -2 in sulfide (H2S). Sulfate reduction can occur in both an energy consuming assimilatory pathway and an energy producing dissimilatory pathway. The assimilatory pathway, which is found in a wide range of organisms, produces reduced sulfur compounds for the biosynthesis of S-containing amino acids and does not lead to direct excretion of sulfide. In the dissimilatory pathway, which is restricted to obligatory anaerobic bacterial and archaeal lineages, sulfate (or sulfur) is the terminal electron acceptor of the respiratory chain producing large quantities of inorganic sulfide. Both pathways start from the activation of sulfate by reaction with ATP to form adenylyl sulfate (APS). In the assimilatory pathway APS is converted to 3'-phosphoadenylyl sulfate (PAPS) and then reduced to sulfite, and sulfite is further reduced to sulfide by the assimilatory sulfite reductase. In the dissimilatory pathway APS is directly reduced to sulfite, and sulfite is further reduced to sulfide by the dissimilatory sulfite reductase. The capacity for oxidation of sulfur is quite widespread among bacteria and archaea, comprising phototrophs and chemolithoautotrophs. The SOX (sulfur-oxidation) system is a well-known sulfur oxidation pathway and is found in both photosynthetic and non-photosynthetic sulfur-oxidizing bacteria. Green sulfur bacteria and purple sulfur bacteria carry out anoxygenic photosynthesis with reduced sulfur compounds such as sulfide and elemental sulfur, as well as thiosulfate (in some species with the SOX system), as the electron donor for photoautotrophic growth. In some chemolithoautotrophic sulfur oxidizers (such as Thiobacillus denitrificans), it has been suggested that dissimilatory sulfur reduction enzymes operate in the reverse direction, forming a sulfur oxidation pathway from sulfite to APS and then to sulfate.

Modules complete in this genome:
Cysteine biosynthesis, serine => cysteine (M00021)
Assimilatory sulfate reduction, sulfate => H2S (M00176)
